Organism: cyanobacterium endosymbiont of Epithemia turgida, genome GCF_000829235.1 (Cyanobacteriota); 11 of 14 orthologous groups of one pathway present.

- GlnS, Glutamyl-tRNA synthetase (COG0008; EC 6.1.1.17): ETSB_RS03680 (WP_044106357.1, 483 aa)
  tRNA(Glu) + L-glutamate + ATP = L-glutamyl-tRNA(Glu) + AMP + diphosphate
- HemA, Glutamyl-tRNA reductase (COG0373; EC 1.2.1.70): ETSB_RS04750 (WP_044107624.1, 428 aa)
  (S)-4-amino-5-oxopentanoate + tRNA(Glu) + NADP(+) = L-glutamyl-tRNA(Glu) + NADPH + H(+)
- HemL, Glutamate-1-semialdehyde aminotransferase (COG0001; EC 5.4.3.8): ETSB_RS03325 (WP_044106282.1, 433 aa)
  (S)-4-amino-5-oxopentanoate = 5-aminolevulinate
- HemB, Delta-aminolevulinic acid dehydratase (porphobilinogen synthase) (COG0113; EC 4.2.1.24): ETSB_RS04655 (WP_044106598.1, 328 aa)
  2 5-aminolevulinate = porphobilinogen + 2 H2O + H(+)
- HemC, Porphobilinogen deaminase (COG0181; EC 2.5.1.61): ETSB_RS03410 (WP_044106300.1, 320 aa)
  4 porphobilinogen + H2O = hydroxymethylbilane + 4 NH4(+)
- HemD, Uroporphyrinogen-III synthase (COG1587; EC 4.2.1.75): ETSB_RS03010 (WP_044106197.1, 512 aa)
  hydroxymethylbilane = uroporphyrinogen III + H2O
- HemE, Uroporphyrinogen-III decarboxylase (COG0407; EC 4.1.1.37): ETSB_RS05565 (WP_044106817.1, 356 aa)
  uroporphyrinogen III + 4 H(+) = coproporphyrinogen III + 4 CO2
- HemF, Coproporphyrinogen III oxidase, oxygen-dependent (COG0408; EC 1.3.3.3): ETSB_RS03415 (WP_044106301.1, 344 aa)
  coproporphyrinogen III + O2 + 2 H(+) = protoporphyrinogen IX + 2 CO2 + 2 H2O
- HemN, Coproporphyrinogen III oxidase, SAM-dependent (COG0635; EC 1.3.98.3): ETSB_RS00730 (WP_044105696.1, 464 aa), ETSB_RS04895 (WP_044106650.1, 414 aa)
  coproporphyrinogen III + 2 S-adenosyl-L-methionine = protoporphyrinogen IX + 2 5'-deoxyadenosine + 2 L-methionine + 2 CO2
- HemY, Protoporphyrinogen IX oxidase (COG1232; EC 1.3.3.4): ETSB_RS04110 (WP_044106470.1, 460 aa)
  protoporphyrinogen IX + 3 O2 = protoporphyrin IX + 3 H2O2
- HemJ, Protoporphyrinogen oxidase HemJ (COG1981; EC 1.3.99.-): ETSB_RS05275 (WP_044106742.1, 191 aa)
Not found in this genome: FldA (COG0716), HemH (COG0276), CysG2 (COG1648)

Pathway or system: Heme biosynthesis.
